Fatty acid beta-oxidation in Mycolicibacterium rutilum

Class: Lipid metabolism. Proteins placed by automatic annotation (unreviewed entries).

Member: 3-hydroxyacyl-CoA dehydrogenase (EC 1.1.1.35). Genes: SAMN04489835_2319 (A0A1H6JMW1)
  a (3S)-3-hydroxyacyl-CoA + NAD(+) = a 3-oxoacyl-CoA + NADH + H(+) [RHEA:22432]
Other members. Genes: SAMN04489835_1650 (A0A1H6J6W2)
